Purine metabolism in unclassified Intestinimonas (metagenomic species pangenome msp_1652)
Subsystem of Gut microbiome atlas model msp_1652, a genome-scale metabolic model of unclassified Intestinimonas (metagenomic species pangenome msp_1652). It holds 55 reactions.
The model file names no subsystems; reactions are grouped by the subsystem or pathway that their identifiers have in BiGG, VMH, KEGG or MetaCyc, so a group may be only a fragment of its pathway.

1. ATP phosphohydrolase (protein-secreting), EC 3.6.1.3, 3.6.1.5, 3.6.1.8, 3.6.1.15, 3.6.3.1, 3.6.3.2, 3.6.3.3, 3.6.3.4, 3.6.3.5, 3.6.3.6, 3.6.3.7, 3.6.3.8, 3.6.3.9, 3.6.3.10, 3.6.3.11, 3.6.3.12, 3.6.3.14, 3.6.3.15, 3.6.3.16, 3.6.3.17, 3.6.3.18, 3.6.3.19, 3.6.3.20, 3.6.3.21, 3.6.3.22, 3.6.3.23, 3.6.3.24, 3.6.3.25, 3.6.3.26, 3.6.3.27, 3.6.3.28, 3.6.3.29, 3.6.3.30, 3.6.3.31, 3.6.3.32, 3.6.3.33, 3.6.3.34, 3.6.3.35, 3.6.3.36, 3.6.3.37, 3.6.3.38, 3.6.3.39, 3.6.3.40, 3.6.3.41, 3.6.3.42, 3.6.3.43, 3.6.3.44, 3.6.3.46, 3.6.3.47, 3.6.3.48, 3.6.3.49, 3.6.3.50, 3.6.3.51, 3.6.3.52, 3.6.3.53, 3.6.4.1, 3.6.4.2, 3.6.4.3, 3.6.4.4, 3.6.4.5, 3.6.4.6, 3.6.4.7, 3.6.4.8, 3.6.4.9, 3.6.4.10, 3.6.4.11, 3.6.1.-
   H2O + ATP → ADP + Phosphate + H+  (cytosol)

2. ATP pyrophosphate-lyase (cyclizing), EC 4.6.1.1
   ATP → PPi + cAMP  (cytosol)

3. ATP:carbamate phosphotransferase, EC 2.7.2.2
   ATP + CO2 + NH3 ⇌ ADP + H+ + Carbamoylphosphate  (cytosol)

4. Adenosine 5'-monophosphate phosphohydrolase, EC 3.1.3.5, 3.1.3.5
   H2O + AMP → Phosphate + H+ + Adenosine  (cytosol)

5. Adenosine ribohydrolase, EC 3.2.2.1, 3.2.2.7, 3.2.2.8
   H2O + Adenosine ⇌ D-Ribose + Adenine  (cytosol)

6. Guanosine ribohydrolase, EC 3.2.2.1, 3.2.2.8
   H2O + Guanosine ⇌ D-Ribose + Guanine  (cytosol)

7. Inosine ribohydrolase, EC 3.2.2.1, 3.2.2.2, 3.2.2.8
   H2O + Inosine ⇌ D-Ribose + HYXN  (cytosol)

8. Xanthosine ribohydrolase, EC 3.2.2.1, 3.2.2.8
   H2O + Xanthosine ⇌ D-Ribose + XAN  (cytosol)

9. Xanthine:NAD+ oxidoreductase, EC 1.17.1.4, 1.1.1.204
   H2O + NAD + HYXN ⇌ NADH + H+ + XAN  (cytosol)

10. xanthine:NAD+ oxidoreductase, EC 1.17.1.4, 1.1.1.204
   H2O + NAD + XAN → NADH + H+ + Urate  (cytosol)

11. XMP:pyrophosphate phosphoribosyltransferase, EC 2.4.2.22, 2.4.2.8
   PRPP + XAN → PPi + XMP  (cytosol)

12. Xanthosine-5'-phosphate:ammonia ligase (AMP-forming), EC 6.3.4.1, 6.3.5.2
   ATP + NH3 + XMP ⇌ PPi + AMP + H+ + GMP  (cytosol)

13. ATP:(d)GMP phosphotransferase, EC 2.7.4.8
   ATP + GMP ⇌ ADP + GDP  (cytosol)

14. Guanosine 5'-monophosphate phosphohydrolase, EC 3.1.3.5, 3.1.3.5
   H2O + GMP → Phosphate + H+ + Guanosine  (cytosol)

15. guanosine:orthophosphate ribosyltransferase, EC 2.4.2.1, 2.4.2.15
   Phosphate + H+ + Guanosine ⇌ Guanine + Ribose 1-phosphate  (cytosol)

16. GMP:pyrophosphate phosphoribosyltransferase, EC 2.4.2.7, 2.4.2.8, 2.4.2.22
   PRPP + Guanine → PPi + GMP  (cytosol)

17. Guanine aminohydrolase, EC 3.5.4.3
   H2O + H+ + Guanine → NH3 + XAN  (cytosol)

18. Xanthosine:orthophosphate ribosyltransferase, EC 2.4.2.1
   Phosphate + H+ + Xanthosine ⇌ XAN + Ribose 1-phosphate  (cytosol)

19. Adenosine:orthophosphate ribosyltransferase, EC 2.4.2.1
   Phosphate + H+ + Adenosine ⇌ Adenine + Ribose 1-phosphate  (cytosol)

20. AMP:pyrophosphate phosphoribosyltransferase, EC 2.4.2.7, 2.4.2.8
   PRPP + Adenine → PPi + AMP  (cytosol)

21. Deoxyadenosine:orthophosphate ribosyltransferase, EC 2.4.2.1, 2.4.2.4
   Phosphate + H+ + Deoxyadenosine ⇌ Adenine + deoxyribose-1-phosphate  (cytosol)

22. Deoxyguanosine:orthophosphate ribosyltransferase, EC 2.4.2.1, 2.4.2.4
   Phosphate + H+ + Deoxyguanosine ⇌ Guanine + deoxyribose-1-phosphate  (cytosol)

23. Deoxyinosine:orthophosphate ribosyltransferase, EC 2.4.2.1, 2.4.2.4
   Phosphate + H+ + Deoxyinosine ⇌ HYXN + deoxyribose-1-phosphate  (cytosol)

24. IMP:pyrophosphate phosphoribosyltransferase, EC 2.4.2.8
   PRPP + HYXN → PPi + IMP  (cytosol)

25. Inosine 5'-monophosphate phosphohydrolase, EC 3.1.3.5, 3.1.3.5
   H2O + IMP → Phosphate + H+ + Inosine  (cytosol)

26. inosine:orthophosphate ribosyltransferase, EC 2.4.2.1, 2.4.2.15
   Phosphate + H+ + Inosine ⇌ HYXN + Ribose 1-phosphate  (cytosol)

27. IMP:L-aspartate ligase (GDP-forming), EC 6.3.4.4
   GTP + L-Aspartate + IMP ⇌ Phosphate + GDP + 2 H+ + Adenylosuccinate  (cytosol)

28. N6-(1,2-Dicarboxyethyl)AMP AMP-lyase, EC 4.3.2.2
   Adenylosuccinate ⇌ AMP + Fumarate  (cytosol)

29. 1-(5'-Phosphoribosyl)-5-amino-4-(N-succinocarboxamide)-imidazole, EC 4.3.2.2
   SAICAR ⇌ Fumarate + AICAR  (cytosol)

30. Xanthosine-5'-phosphate:L-glutamine amido-ligase (AMP-forming), EC 6.3.5.2
   H2O + ATP + L-Glutamine + XMP → PPi + AMP + L-Glutamate + H+ + GMP  (cytosol)

31. Xanthosine 5'-phosphate phosphohydrolase, EC 3.1.3.5, 3.1.3.5
   H2O + XMP → Phosphate + H+ + Xanthosine  (cytosol)

32. Guanosine 5'-triphosphate pyrophosphohydrolase, EC 3.6.1.8, 3.6.1.19
   H2O + GTP → PPi + GMP  (cytosol)

33. ATP:GTP 3'-pyrophosphotransferase, EC 2.7.6.5
   ATP + GTP → AMP + Guanosine 5'-triphosphate,3'-diphosphate  (cytosol)

34. Guanosine 3'-diphosphate 5'-triphosphate 5'-phosphohydrolase, EC 3.6.1.11, 3.6.1.40
   H2O + Guanosine 5'-triphosphate,3'-diphosphate → Phosphate + H+ + Guanosine 3',5'-bis(diphosphate)  (cytosol)

35. GTP pyrophosphate-lyase (cyclizing), EC 4.6.1.1, 4.6.1.2
   GTP → PPi + cGMP  (cytosol)

36. Inosine 5'-triphosphate pyrophosphohydrolase, EC 3.6.1.8, 3.6.1.19
   H2O + ITP → PPi + IMP  (cytosol)

37. ADPribose ribophosphohydrolase, EC 3.6.1.13
   H2O + ADPribose → AMP + ribose-5-phosphate  (cytosol)

38. 5-Phosphoribosylamine:pyrophosphate phosphoribosyltransferase, EC 2.4.2.14
   H2O + L-Glutamine + PRPP → PPi + L-Glutamate + 5-Phosphoribosylamine  (cytosol)

39. 5-Phospho-D-ribosylamine:glycine ligase (ADP-forming), EC 6.3.4.13
   ATP + Glycine + 5-Phosphoribosylamine → ADP + Phosphate + H+ + GAR  (cytosol)

40. 10-Formyltetrahydrofolate:5'-phosphoribosylglycinamide, EC 2.1.2.2
   10-Formyltetrahydrofolate + GAR → H+ + Tetrahydrofolate + N-Formyl-GAR  (cytosol)

41. 5'-Phosphoribosylformylglycinamide:L-glutamine amido-ligase, EC 6.3.5.3
   H2O + ATP + L-Glutamine + N-Formyl-GAR → ADP + Phosphate + L-Glutamate + H+ + 5'-Phosphoribosylformylglycinamidine  (cytosol)

42. 2-(Formamido)-N1-(5-phosphoribosyl)acetamidine cyclo-ligase, EC 6.3.3.1
   ATP + 5'-Phosphoribosylformylglycinamidine ⇌ ADP + Phosphate + H+ + AIR  (cytosol)

43. XTP pyrophosphohydrolase, EC 3.6.1.19
   H2O + XTP → PPi + XMP  (cytosol)

44. 2'-Deoxyinosine-5'-triphosphate pyrophosphohydrolase, EC 3.6.1.19
   H2O + dITP → PPi + dIMP  (cytosol)

45. 2',3'-Cyclic AMP 3'-nucleotidohydrolase, EC 3.1.4.16
   H2O + 2',3'-Cyclic AMP → 3'-AMP  (cytosol)

46. 3'-Adenosine monophosphate phosphohydrolase, EC 3.1.3.6
   H2O + 3'-AMP → Phosphate + H+ + Adenosine  (cytosol)

47. 1-(5-Phosphoribosyl)-5-amino-4-carboxyimidazole:L-aspartate ligase, EC 6.3.2.6
   ATP + L-Aspartate + 5'-Phosphoribosyl-4-carboxy-5-aminoimidazole → ADP + Phosphate + 2 H+ + SAICAR  (cytosol)

48. 2',3'-Cyclic GMP 3'-nucleotidohydrolase, EC 3.1.4.16
   H2O + 2',3'-Cyclic GMP → Gp  (cytosol)

49. Guanosine 3'-phosphate phosphohydrolase, EC 3.1.3.6
   H2O + Gp → Phosphate + H+ + Guanosine  (cytosol)

50. 5-carboxyamino-1-(5-phospho-D-ribosyl)imidazole carboxymutase, EC 5.4.99.18
   5'-Phosphoribosyl-4-carboxy-5-aminoimidazole → H+ + 5-phosphoribosyl-5-carboxyaminoimidazole  (cytosol)

51. Ribonucleotide reductase: GDP, EC 1.17.4.1
   GDP + trdrd → H2O + dGDP + trdox  (cytosol)

52. Ribonucleotide reductase: GTP, EC 1.17.4.2
   GTP + trdrd → H2O + dGTP + trdox  (cytosol)

53. 2'-Deoxyguanosine 5'-triphosphate pyrophosphohydrolase, EC 3.6.1.19
   H2O + dGTP → PPi + dGMP  (cytosol)

54. 2'-Deoxyguanosine 5'-monophosphate phosphohydrolase, EC 3.1.3.5, 3.1.3.5
   H2O + dGMP → Phosphate + H+ + Deoxyguanosine  (cytosol)

55. dGTP triphosphohydrolase, EC 3.1.5.1
   H+ + Deoxyguanosine + Triphosphate → H2O + dGTP  (cytosol)